L-lysine degradation via saccharopine pathway in Sphingomonas lenta

Class: Amino-acid degradation. Proteins placed by automatic annotation (unreviewed entries).

Sub-pathway: glutaryl-CoA from L-lysine
Step 6 of 6: dihydrolipoyllysine-residue succinyltransferase (EC 2.3.1.61). Genes: CKY28_11565 (A0A2A2SG74)
  N(6)-[(R)-dihydrolipoyl]-L-lysyl-[protein] + succinyl-CoA = N(6)-[(R)-S(8)-succinyldihydrolipoyl]-L-lysyl-[protein] + CoA [RHEA:15213]
